Galactose metabolism in Marivirga sericea

Class: Carbohydrate metabolism. Proteins placed by automatic annotation (unreviewed entries).

Member: UDP-glucose 4-epimerase (EC 5.1.3.2). Genes: SAMN05661096_00395 (A0A1X7IBB7), SAMN05661096_01661 (A0A1X7JJI3)
  UDP-alpha-D-glucose = UDP-alpha-D-galactose [RHEA:22168]
